L-homocysteine biosynthesis in Flavobacterium cutihirudinis

Class: Amino-acid biosynthesis. Proteins placed by automatic annotation (unreviewed entries).

Sub-pathway: L-homocysteine from S-adenosyl-L-homocysteine
Step 1 of 1: adenosylhomocysteinase (EC 3.13.2.1). Genes: ahcY (BD847_2221, A0A3D9FXJ7)
  S-adenosyl-L-homocysteine + H2O = L-homocysteine + adenosine [RHEA:21708]
